GMP biosynthesis in Bifidobacterium mellis

Class: Purine metabolism. Proteins placed by automatic annotation (unreviewed entries).

Sub-pathway: GMP from XMP (L-Gln route)
Step 1 of 1: GMP synthase (glutamine-hydrolyzing) (EC 6.3.5.2). Genes: guaA (JF70_09030, A0A0F4KVW2)
  XMP + L-glutamine + ATP + H2O = GMP + L-glutamate + AMP + diphosphate + 2 H(+) [RHEA:11680]
